One subsystem of panAsp_v2_187_50_1385 (panAsp-GEM), a genome-scale metabolic model of Aspergillus oryzae: 3 reactions and 4 genes.

1. ATP:L-methionine S-adenosyltransferase, EC 2.5.1.6
   phosphate + diphosphate + S-adenosyl-L-methionine ⇌ ATP + H2O + L-methionine  (cytoplasm)
   Genes: cluster_12754
   Note: Added from OtherAsp via addRxnsAndMets()

2. beta-D-Glucosyl-2-coumarinate glucohydrolase, EC 3.2.1.21
   D-glucose + cis-2-Hydroxycinnamate → H2O + cis-beta-D-Glucosyl-2-hydroxycinnamate  (cytoplasm)
   Genes: cluster_1084 or cluster_4708
   Note: Added from OtherAsp via addRxnsAndMets()

3. OtherAsp_R12885, EC 1.1.1.25
   3-dehydroshikimate + NADP(+) → hydrogen + NADPH + 3,5-Dehydroshikimate  (cytoplasm)
   Genes: cluster_1041
   Note: Added from OtherAsp via addRxnsAndMets()

Genes: cluster_12754, cluster_1084, cluster_4708, cluster_1041

Subsystem: Biosynthesis of various plant secondary metabolites